# Biosynthesis of vancomycin group antibiotics - Streptomyces liliifuscus
KEGG pathway slf01055
Organism: Streptomyces liliifuscus (Prokaryotes > Bacteria > Actinomycetota > Streptomyces)
Projected from a reference pathway through KEGG orthologs, so not all of it need apply to this organism.
Class: Metabolism > Metabolism of terpenoids and polyketides

Reactions:
- dTDP-glucose => dTDP-4-oxo-6-deoxy-D-glucose. dTDP-glucose <=> dTDP-4-oxo-6-deoxy-D-glucose + H2O (R06513, EC 4.2.1.46). Catalysed by dTDP-glucose 4,6-dehydratase: rfbB (JEQ17_40435).
- dTDP-4-oxo-6-deoxy-D-glucose => dTDP-3,4-dioxo-2,6-dideoxy-D-glucose. dTDP-4-oxo-6-deoxy-D-glucose <=> dTDP-3,4-dioxo-2,6-dideoxy-D-glucose + H2O (R05518, EC 4.2.1.159). Catalysed by dTDP-4-dehydro-6-deoxy-alpha-D-glucopyranose 2,3-dehydratase: JEQ17_40470.

Other genes on the map:
- JEQ17_42820: glycosyltransferase family 1 protein [K16444; EC 2.4.1.310]
